Organism: Burkholderia territorii. Proteins placed by automatic annotation (unreviewed entries).

Sub-pathway: glycine from L-serine
Step 1 of 1: glycine hydroxymethyltransferase (EC 2.1.2.1). Genes: glyA (WT27_09200, A0A125AA99)
  (6R)-5,10-methylene-5,6,7,8-tetrahydrofolate + glycine + H2O = (6S)-5,6,7,8-tetrahydrofolate + L-serine [RHEA:15481]

Pathway: glycine biosynthesis (amino-acid biosynthesis) in Burkholderia territorii.
